EMBL GEMs Acholeplasma brassicae O502: Riboflavin metabolism
Organism: Acholeplasma brassicae O502
3 reactions and 3 genes.
The model file names no subsystems; reactions are grouped by the subsystem or pathway that their identifiers have in BiGG, VMH, KEGG or MetaCyc, so a group may be only a fragment of its pathway.

1. ACP1 FMN (ACP1_FMN), EC 3.1.3.2
   FMN + H2O → Phosphate + Riboflavin  (cytosol)
   Genes: WP_084232920.1

2. GTP cyclohydrolase II (GTPCII)
   GTP + 3 H2O → Formate + 2 H+ + Diphosphate + 2 5 Diamino 6 hydroxy 4 5 phosphoribosylamino pyrimidine  (cytosol)
   Genes: WP_030005050.1

3. Diaminohydroxyphosphoribosylaminopyrimidine deaminase (DHPPDA)
   H+ + H2O + 2 5 Diamino 6 hydroxy 4 5 phosphoribosylamino pyrimidine → 5-Amino-6-(5'-phosphoribosylamino)uracil + Ammonium  (cytosol)
   Genes: WP_030005051.1

Genes: WP_084232920.1, WP_030005051.1, WP_030005050.1